Photosynthesis - Clavibacter quasicaliforniensis A4868
KEGG pathway cqs00195
Organism: Clavibacter quasicaliforniensis A4868
The steps and any description are KEGG's general ones. This genome's genes are matched to them by orthology.
Only part of this genome's gene assignments is listed here.
Class: Metabolism > Energy metabolism

## Genes
- atpA (NL142_06065): F-type H+/Na+-transporting ATPase subunit alpha [K02111; EC 7.1.2.2, 7.2.2.1]

## Modules complete in this genome
- F-type ATPase, prokaryotes and chloroplasts (M00157)
